# RNA processing > organelle machinery > ribonuclease activities > polynucleotide phosphorylase (PNP)

Organism: Sorghum bicolor
Source: MapMan bin assignment (PLAZA 5.0)

Genes assigned to this bin (2):
- LOC8059688 (polyribonucleotide nucleotidyltransferase 2, mitochondrial)
- LOC8060701 (probable polyribonucleotide nucleotidyltransferase 1, chloroplastic)

Identifier: 16.11.1.1
Parent bin: RNA processing > organelle machinery > ribonuclease activities
